Alternate Carbon Metabolism in Brochothrix campestris FSL F6 1037
Subsystem of EMBL GEMs Brochothrix campestris FSL F6 1037, a genome-scale metabolic model of Brochothrix campestris FSL F6 1037. It holds 60 reactions and 37 genes.
The model file names no subsystems; reactions are grouped by the subsystem or pathway that their identifiers have in BiGG, VMH, KEGG or MetaCyc, so a group may be only a fragment of its pathway.

1. 2-dehydro-D-gluconate reductase (NADH)
   H+ + Nicotinamide adenine dinucleotide - reduced + 2-Dehydro-D-gluconate => D-Gluconate + Nicotinamide adenine dinucleotide  (cytosol)
   Genes: WP_035314912.1

2. Gluconokinase, EC 2.7.1.12
   ATP + D-Gluconate => 6-Phospho-D-gluconate + ADP + H+  (cytosol)
   Genes: WP_035315636.1

3. 2-dehydro-D-gluconate reductase (NADPH), EC 1.1.1.215
   H+ + Nicotinamide adenine dinucleotide phosphate - reduced + 2-Dehydro-D-gluconate => D-Gluconate + Nicotinamide adenine dinucleotide phosphate  (cytosol)
   Genes: WP_035314912.1

4. Arbutin 6-phosphate glucohydrolase, EC 3.2.1.86
   Arbutin 6-phosphate + H2O => D-Glucose 6-phosphate + Hydroquinone  (cytosol)
   Genes: WP_035315008.1 or WP_035315229.1

5. Phosphoglucomutase, EC 5.4.2.5
   D-Glucose 1-phosphate <=> D-Glucose 6-phosphate  (cytosol)
   Genes: WP_035314909.1

6. Alpha,alpha-trehalose-phosphate synthase (UDP-forming), EC 2.4.1.15
   D-Glucose 6-phosphate + UDPglucose => H+ + Alpha,alpha'-Trehalose 6-phosphate + UDP  (cytosol)

7. Trehalose-6-phosphate hydrolase, EC 3.2.1.93
   H2O + Alpha,alpha'-Trehalose 6-phosphate => D-Glucose 6-phosphate + D-Glucose  (cytosol)
   Genes: WP_051456786.1

8. N-acetylmuramate 6-phosphate hydrolase, EC 4.2.1.126
   N-acetylmuramate 6-phosphate + H2O => N-Acetyl-D-glucosamine 6-phosphate + D-Lactate  (cytosol)
   Genes: WP_035313547.1

9. N-acetylglucosamine-6-phosphate deacetylase, EC 3.5.1.25
   N-Acetyl-D-glucosamine 6-phosphate + H2O => Acetate + D-Glucosamine 6-phosphate  (cytosol)

10. Glucosamine-6-phosphate deaminase, EC 3.5.99.6
   D-Glucosamine 6-phosphate + H2O => D-Fructose 6-phosphate + Ammonium  (cytosol)
   Genes: WP_051456791.1

11. D-fructose 6-phosphate phosphatase
   D-Fructose 6-phosphate + H2O => D-Fructose + Phosphate  (cytosol)
   Genes: WP_035313025.1

12. Hexokinase (D-fructose:ATP), EC 2.7.1.4
   ATP + D-Fructose => ADP + D-Fructose 6-phosphate + H+  (cytosol)
   Genes: WP_035312846.1

13. Mannitol-1-phosphate 5-dehydrogenase, EC 1.1.1.17
   D-Mannitol 1-phosphate + Nicotinamide adenine dinucleotide <=> D-Fructose 6-phosphate + H+ + Nicotinamide adenine dinucleotide - reduced  (cytosol)
   Genes: WP_035315203.1

14. Mannose-6-phosphate isomerase, EC 5.3.1.8
   D-Mannose 6-phosphate <=> D-Fructose 6-phosphate  (cytosol)
   Genes: WP_035313661.1

15. N-acetylmannosamine 6-phosphate epimerase, EC 5.1.3.9
   N-Acetyl-D-mannosamine 6-phosphate <=> N-Acetyl-D-glucosamine 6-phosphate  (cytosol)
   Genes: WP_035313655.1

16. Adenosine hydrolase, EC 3.2.2.8
   Adenosine + H2O => Adenine + D-Ribose  (cytosol)
   Genes: WP_035315210.1

17. Ribokinase, EC 2.7.1.15
   ATP + D-Ribose => ADP + H+ + Alpha-D-Ribose 5-phosphate  (cytosol)
   Genes: WP_035313270.1

18. Phosphopentomutase, EC 5.4.2, 5.4.2.2, 5.4.2.7
   Alpha-D-Ribose 1-phosphate <=> Alpha-D-Ribose 5-phosphate  (cytosol)
   Genes: WP_035314908.1

19. Ribose 5-phosphate phosphatase
   H2O + Alpha-D-Ribose 5-phosphate => Phosphate + D-Ribose  (cytosol)
   Genes: WP_035313025.1

20. Alcohol dehydrogenase (butanol), EC 1.1.1, 1.1.1.-
   Nicotinamide adenine dinucleotide + Butanol <=> Butanal + H+ + Nicotinamide adenine dinucleotide - reduced  (cytosol)
   Genes: WP_051457029.1

21. Butyraldehyde:ferredoxin oxidoreductase
   Butanal + H2O + Ferredoxin (oxidized form 4:2) <=> Butyrate (n-C4:0) + 3 H+ + Ferredoxin (reduced form 4:2)  (cytosol)

22. Pyruvate synthase
   2-Oxobutanoate + Coenzyme A + Ferredoxin (oxidized form 4:2) <=> CO2 + H+ + Propanoyl-CoA + Ferredoxin (reduced form 4:2)  (cytosol)

23. 4-methyl-2-oxopentaoate dehydrogenase (ferredoxin)
   4-Methyl-2-oxopentanoate + Coenzyme A + Ferredoxin (oxidized form 4:2) <=> CO2 + H+ + Isovaleryl-CoA + Ferredoxin (reduced form 4:2)  (cytosol)

24. 3-methyl-2-oxopentanoate dehydrogenase (ferredoxin)
   (S)-3-Methyl-2-oxopentanoate + Coenzyme A + Ferredoxin (oxidized form 4:2) <=> CO2 + H+ + 2-Methylbutanoyl-CoA + Ferredoxin (reduced form 4:2)  (cytosol)

25. Phosphate acetyltransferase, EC 2.3.1.8
   Phosphate + Propanoyl-CoA => Coenzyme A + Propanoyl phosphate  (cytosol)
   Genes: WP_035314882.1

26. Propionate kinase, EC 2.7.2.15
   ADP + Propanoyl phosphate <=> ATP + Propionate (n-C3:0)  (cytosol)
   Genes: WP_035314217.1

27. Acetate-CoA ligase (ADP-forming), EC 6.2.1.13
   ATP + Coenzyme A + Propionate (n-C3:0) => ADP + Phosphate + Propanoyl-CoA  (cytosol)

28. N-acetyl-D-mannosamine kinase, EC 2.7.1.60
   N-Acetyl-D-mannosamine + ATP => N-Acetyl-D-mannosamine 6-phosphate + ADP + H+  (cytosol)
   Genes: WP_035314455.1

29. L-fucose isomerase, EC 5.3.1.3
   D Arabinose <=> D-Ribulose  (cytosol)
   Genes: WP_035314713.1

30. 6-phospho-beta-glucosidase
   H2O + 6pgg c => D-Glucose 6-phosphate + D-Glucose  (cytosol)
   Genes: WP_035315008.1

31. Cytidine hydrolase, EC 3.2.2.8
   Cytidine + H2O => Cytosine + D-Ribose  (cytosol)
   Genes: WP_035315210.1

32. Deoxyribokinase, EC 2.7.1.15
   ATP + Deoxyribose => 2-Deoxy-D-ribose 5-phosphate + ADP + H+  (cytosol)
   Genes: WP_035313270.1

33. Deoxyribose-phosphate aldolase, EC 4.1.2.4
   2-Deoxy-D-ribose 5-phosphate => Acetaldehyde + Glyceraldehyde 3-phosphate  (cytosol)
   Genes: WP_035314147.1 or WP_035315026.1

34. Aldehyde dehydrogenase (acetaldehyde, NAD), EC 1.2.1.5
   Acetaldehyde + H2O + Nicotinamide adenine dinucleotide => Acetate + 2 H+ + Nicotinamide adenine dinucleotide - reduced  (cytosol)
   Genes: WP_035313817.1 and WP_035314958.1

35. Tagatose-bisphosphate aldolase, EC 4.1.2.40
   D-Tagatose 1,6-biphosphate <=> Dihydroxyacetone phosphate + Glyceraldehyde 3-phosphate  (cytosol)

36. Glycerol-3-phosphate dehydrogenase (NADP), EC 1.1.1.94
   Glycerol 3-phosphate + Nicotinamide adenine dinucleotide phosphate <=> Dihydroxyacetone phosphate + H+ + Nicotinamide adenine dinucleotide phosphate - reduced  (cytosol)
   Genes: WP_035313463.1

37. Rhamnulose-1-phosphate aldolase, EC 4.1.2.19
   L-Rhamnulose 1-phosphate <=> Dihydroxyacetone phosphate + L-Lactaldehyde  (cytosol)

38. Lactaldehyde dehydrogenase, EC 1.2.1.22
   H2O + L-Lactaldehyde + Nicotinamide adenine dinucleotide => 2 H+ + L-Lactate + Nicotinamide adenine dinucleotide - reduced  (cytosol)
   Genes: WP_035314709.1 or WP_051457029.1

39. Phosphopentomutase 2 (deoxyribose), EC 5.4.2.7
   2-Deoxy-D-ribose 1-phosphate <=> 2-Deoxy-D-ribose 5-phosphate  (cytosol)
   Genes: WP_035314908.1

40. Fructose-1-phosphate kinase, EC 2.7.1.56
   ATP + D-Fructose 1-phosphate => ADP + D-Fructose 1,6-bisphosphate + H+  (cytosol)
   Genes: WP_035314513.1

41. Galactitol-1-phosphate dehydrogenase, EC 1.1.1.251, 1.1.1.
   Galactitol 1-phosphate + Nicotinamide adenine dinucleotide <=> H+ + Nicotinamide adenine dinucleotide - reduced + D-Tagatose 6-phosphate  (cytosol)

42. Phosphofructokinase, EC 2.7.1.56
   ATP + D-Tagatose 6-phosphate => ADP + H+ + D-Tagatose 1,6-biphosphate  (cytosol)
   Genes: WP_035314156.1

43. Hydroxypyruvate reductase (NADH), EC 1.1.1.81
   H+ + Hydroxypyruvate + Nicotinamide adenine dinucleotide - reduced => (R)-Glycerate + Nicotinamide adenine dinucleotide  (cytosol)
   Genes: WP_035314912.1

44. Hydroxypyruvate reductase (NADPH), EC 1.1.1.81
   H+ + Hydroxypyruvate + Nicotinamide adenine dinucleotide phosphate - reduced => (R)-Glycerate + Nicotinamide adenine dinucleotide phosphate  (cytosol)
   Genes: WP_035314912.1

45. Ketoinositol reductase
   Myo-Inositol + Nicotinamide adenine dinucleotide phosphate <=> H+ + Nicotinamide adenine dinucleotide phosphate - reduced + 2-Inosose  (cytosol)
   Genes: WP_035312865.1

46. Maltodextrin glucosidase (maltoheptaose), EC 3.2.1.20
   H2O + Maltoheptaose => D-Glucose + Maltohexaose  (cytosol)
   Genes: WP_035314807.1

47. Maltodextrin glucosidase (maltohexaose), EC 3.2.1.20
   H2O + Maltohexaose => D-Glucose + Maltopentaose  (cytosol)
   Genes: WP_035314807.1

48. Maltodextrin glucosidase (maltopentaose), EC 3.2.1.74
   H2O + Maltopentaose => D-Glucose + Maltotetraose  (cytosol)
   Genes: WP_035314807.1

49. Maltodextrin glucosidase (maltotetraose)
   H2O + Maltotetraose => D-Glucose + Maltotriose  (cytosol)
   Genes: WP_035314807.1

50. Maltodextrin glucosidase (maltotriose), EC 3.2.1.20
   H2O + Maltotriose => D-Glucose + Maltose  (cytosol)
   Genes: WP_035314807.1

51. Phosphomannomutase, EC 5.4.2.8
   D-Mannose 1-phosphate <=> D-Mannose 6-phosphate  (cytosol)
   Genes: WP_035313175.1

52. Mannose 6-phosphate phosphatase
   H2O + D-Mannose 6-phosphate => D-Mannose + Phosphate  (cytosol)
   Genes: WP_035313025.1 or WP_035315641.1

53. Hexokinase (D-mannose:ATP), EC 2.7.1.7
   ATP + D-Mannose => ADP + H+ + D-Mannose 6-phosphate  (cytosol)

54. L-rhamnose isomerase, EC 5.3.1.14
   L-Rhamnose <=> L-Rhamnulose  (cytosol)
   Genes: WP_084038810.1

55. Rhamnulokinase, EC 2.7.1.5
   ATP + L-Rhamnulose => ADP + H+ + L-Rhamnulose 1-phosphate  (cytosol)
   Genes: WP_035315484.1

56. Sucrose hydrolyzing enzyme, EC 3.2.1.48
   H2O + Sucrose => D-Fructose + D-Glucose  (cytosol)
   Genes: WP_035314807.1

57. Uridine hydrolase, EC 3.2.2.3
   H2O + Uridine => D-Ribose + Uracil  (cytosol)
   Genes: WP_035315210.1

58. Glycerol-3-phosphatase, EC 3.1.3.21
   Glycerol 3-phosphate + H2O => Glycerol + Phosphate  (cytosol)
   Genes: WP_035313025.1

59. Glycerol dehydrogenase, EC 1.1.1.6
   Glycerol + Nicotinamide adenine dinucleotide => Dihydroxyacetone + H+ + Nicotinamide adenine dinucleotide - reduced  (cytosol)
   Genes: WP_035314232.1

60. Glycerol kinase, EC 2.7.1.30
   ATP + Glycerol => ADP + Glycerol 3-phosphate + H+  (cytosol)
   Genes: WP_035314345.1

Genes: WP_035314912.1, WP_035315008.1, WP_035315229.1, WP_035313547.1, WP_035315210.1, WP_051457029.1, WP_035313817.1, WP_035314958.1, WP_035313655.1, WP_035314455.1, WP_035314713.1, WP_035313270.1, WP_035314147.1, WP_035315026.1, WP_035313025.1, WP_035314513.1, WP_035313463.1, WP_051456791.1, WP_035314232.1, WP_035314345.1, WP_035315636.1, WP_035312846.1, WP_035312865.1, WP_035314709.1, WP_035315203.1, WP_035313661.1, WP_035314807.1, WP_035315641.1, WP_035314156.1, WP_035314909.1, WP_035313175.1, WP_035314217.1, WP_035314908.1, WP_035314882.1, WP_084038810.1, WP_035315484.1, WP_051456786.1